External stimuli response > symbiont > symbiosis signalling pathway > NSP1-NSP2 nodulation initiation complex > component NSP2
Tarenaya hassleriana, MapMan bin assignment (PLAZA 5.0)

Identifier: 26.10.1.6.2
Parent bin: External stimuli response > symbiont > symbiosis signalling pathway > NSP1-NSP2 nodulation initiation complex

Genes assigned to this bin (1):
- THA.LOC104817155
